One subsystem of EMBL GEMs Actinomadura flavalba DSM 45200, a genome-scale metabolic model of Actinomadura flavalba DSM 45200: 95 reactions and 87 genes.
The model file names no subsystems; reactions are grouped by the subsystem or pathway that their identifiers have in BiGG, VMH, KEGG or MetaCyc, so a group may be only a fragment of its pathway.

1. S-Propane-1,2-diol facilitated transport
   (S)-Propane-1,2-diol [extracellular space] ⇌ (S)-Propane-1,2-diol [cytosol]
   Genes: WP_026313769.1

2. Lacaldehyde reductase (S-propane-1,2-diol forming), EC 1.1.1.77
   H+ + L-Lactaldehyde + NADH ⇌ (S)-Propane-1,2-diol + NAD+  (cytosol)

3. 2hh24dd hydratase
   H2O + 2-Hydroxyhepta-2-4-dienedioate → 2,4-Dihydroxyhept-2-enedioate  (cytosol)
   Genes: WP_018657938.1

4. 2,4-dihydroxyhept-2-ene-1,7-dioic acid aldolase, EC 4.1.2.52
   2,4-Dihydroxyhept-2-enedioate → Pyruvate + Succinic semialdehyde  (cytosol)

5. Methylisocitrate lyase, EC 4.1.3.30
   Methylisocitrate ⇌ Pyruvate + Succinate  (cytosol)
   Genes: WP_033424349.1

6. 3-oxoacid CoA-transferase (Succinyl-CoA: 3-methylbutanoate)
   Succinyl-CoA + 3-Methylbutanoic acid ⇌ Succinate + Isovaleryl-CoA  (cytosol)

7. 4-methyl-2-oxopentaoate dehydrogenase (ferredoxin)
   4-Methyl-2-oxopentanoate + CoA + Ferredoxin (oxidized form 4:2) ⇌ CO2 + H+ + Isovaleryl-CoA + Ferredoxin (reduced form 4:2)  (cytosol)

8. 3-methyl-2-oxopentanoate dehydrogenase (ferredoxin)
   (S)-3-Methyl-2-oxopentanoate + CoA + Ferredoxin (oxidized form 4:2) ⇌ CO2 + H+ + 2-Methylbutanoyl-CoA + Ferredoxin (reduced form 4:2)  (cytosol)

9. 3-hydroxycinnamate hydroxylase, EC 1.14.13.127
   3-hydroxycinnamic acid + H+ + NADH + O2 → 2,3-dihydroxicinnamic acid + H2O + NAD+  (cytosol)
   Genes: WP_018657934.1

10. 2,3-dihydroxycinnamate 1,2-dioxygenase, EC 1.13.11.16
   2,3-dihydroxicinnamic acid + O2 → H+ + 2-hydroxy-6-ketononatrienedioate  (cytosol)

11. 2-hydroxy-6-ketononotrienedioate hydrolase, EC 3.7.1.14
   H2O + 2-hydroxy-6-ketononatrienedioate → Fumarate + H+ + 2-Oxopent-4-enoate  (cytosol)
   Genes: WP_018657935.1

12. 2-oxopent-4-enoate hydratase, EC 4.2.1.80
   H2O + 2-Oxopent-4-enoate → 4-Hydroxy-2-oxopentanoate  (cytosol)
   Genes: WP_018657938.1

13. 4-hydroxy-2-oxopentanoate aldolase, EC 4.1.3.39
   4-Hydroxy-2-oxopentanoate → Acetaldehyde + Pyruvate  (cytosol)
   Genes: WP_018657940.1

14. Aldehyde dehydrogenase (acetaldehyde, NAD), EC 1.2.1.5
   Acetaldehyde + H2O + NAD+ → Acetate + 2 H+ + NADH  (cytosol)
   Genes: WP_018653229.1 or WP_018653273.1 or WP_018656032.1 or WP_018656703.1 or WP_018657767.1

15. Aldehyde dehydrogenase (acetaldehyde, NADP), EC 1.2.1.5
   Acetaldehyde + H2O + NADP+ → Acetate + 2 H+ + NADPH  (cytosol)
   Genes: WP_018653229.1

16. 3-(3-hydroxy-phenyl)propionate hydroxylase, EC 1.14.13.127
   3-(3-hydroxy-phenyl)propionate + H+ + NADH + O2 → 3-(2,3-Dihydroxyphenyl)propanoate + H2O + NAD+  (cytosol)
   Genes: WP_018657934.1

17. 2,3-dihydroxypheylpropionate 1,2-dioxygenase, EC 1.13.11.16
   3-(2,3-Dihydroxyphenyl)propanoate + O2 → H+ + 2-Hydroxy-6-oxonona-2,4-diene-1,9-dioate  (cytosol)

18. 2-hydroxy-6-ketonona-2,4-dienedioic acid hydrolase, EC 3.7.1.14
   H2O + 2-Hydroxy-6-oxonona-2,4-diene-1,9-dioate → H+ + 2-Oxopent-4-enoate + Succinate  (cytosol)
   Genes: WP_018657935.1

19. 5-dehydro-D-gluconate reductase, EC 1.1.1.69
   5-Dehydro-D-gluconate + H+ + NADPH ⇌ D-Gluconate + NADP+  (cytosol)
   Genes: WP_018656505.1

20. Gluconokinase, EC 2.7.1.12
   ATP + D-Gluconate → 6-Phospho-D-gluconate + ADP + H+  (cytosol)
   Genes: WP_018655867.1

21. Arbutin 6-phosphate glucohydrolase, EC 3.2.1.86
   Arbutin 6-phosphate + H2O → D-Glucose 6-phosphate + Hydroquinone  (cytosol)
   Genes: WP_018655835.1

22. Phosphoglucomutase, EC 5.4.2.5
   D-Glucose 1-phosphate ⇌ D-Glucose 6-phosphate  (cytosol)
   Genes: WP_018655818.1 or WP_033423890.1 or WP_033423891.1

23. Alpha,alpha-trehalose-phosphate synthase (UDP-forming), EC 2.4.1.15
   D-Glucose 6-phosphate + UDPglucose → H+ + Alpha,alpha'-Trehalose 6-phosphate + UDP  (cytosol)
   Genes: WP_018657855.1

24. Trehalose-6-phosphate hydrolase, EC 3.2.1.93
   H2O + Alpha,alpha'-Trehalose 6-phosphate → D-Glucose 6-phosphate + D-Glucose  (cytosol)
   Genes: WP_018655390.1

25. Xylose isomerase, EC 5.3.1.5
   D-Glucose ⇌ D-Fructose  (cytosol)
   Genes: WP_018656773.1

26. Hexokinase (D-fructose:ATP), EC 2.7.1.4
   ATP + D-Fructose → ADP + D-Fructose 6-phosphate + H+  (cytosol)
   Genes: WP_018656937.1 or WP_051108997.1

27. Mannose-6-phosphate isomerase, EC 5.3.1.8
   D-Mannose 6-phosphate ⇌ D-Fructose 6-phosphate  (cytosol)
   Genes: WP_018656170.1 or WP_018656218.1

28. Trehalose-phosphatase, EC 3.1.3.12
   H2O + Alpha,alpha'-Trehalose 6-phosphate → Phosphate + Trehalose  (cytosol)
   Genes: WP_018657134.1 and WP_018657373.1

29. Maltose trehalose isomerase, EC 5.4.99.16
   Trehalose ⇌ Maltose  (cytosol)
   Genes: WP_018657469.1 or WP_026313711.1

30. Amylomaltase (maltotriose), EC 2.4.1.25
   Maltose + Maltotriose → D-Glucose + Maltotetraose  (cytosol)
   Genes: WP_018655525.1

31. Amylomaltase (maltotetraose), EC 2.4.1.25
   Maltose + Maltotetraose → D-Glucose + Maltopentaose  (cytosol)
   Genes: WP_018655525.1

32. Amylomaltase (maltopentaose), EC 2.4.1.25
   Maltose + Maltopentaose → D-Glucose + Maltohexaose  (cytosol)
   Genes: WP_018655525.1

33. Amylomaltase (maltohexaose), EC 2.4.1.25
   Maltose + Maltohexaose → D-Glucose + Maltoheptaose  (cytosol)
   Genes: WP_018655525.1

34. Maltooligosyltrehalose synthase (maltoheptaose)
   Maltoheptaose → Maltopentaosyltrehalose  (cytosol)

35. Maltooligosyltrehalose trehalohydrolase (maltopentaosyltrehalose)
   H2O + Maltopentaosyltrehalose → Maltopentaose + Trehalose  (cytosol)
   Genes: WP_018653521.1

36. Maltooligosyltrehalose synthase (maltopentaose)
   Maltopentaose → Maltotriosyltrehalose  (cytosol)

37. Maltooligosyltrehalose trehalohydrolase (maltotriosyltrehalose)
   H2O + Maltotriosyltrehalose → Maltotriose + Trehalose  (cytosol)
   Genes: WP_018653521.1

38. Maltooligosyltrehalose synthase (maltohexaose)
   Maltohexaose → Maltotetraosyltrehalose  (cytosol)

39. Maltooligosyltrehalose trehalohydrolase (maltotetraosyltrehalose)
   H2O + Maltotetraosyltrehalose → Maltotetraose + Trehalose  (cytosol)
   Genes: WP_018653521.1

40. Maltooligosyltrehalose synthase (maltotetraose)
   Maltotetraose → Maltosyltrehalose  (cytosol)

41. Maltooligosyltrehalose trehalohydrolase (maltosyltrehalose)
   H2O + Maltosyltrehalose → Maltose + Trehalose  (cytosol)
   Genes: WP_018653521.1

42. N-acetylmuramate 6-phosphate hydrolase, EC 4.2.1.126
   N-acetylmuramate 6-phosphate + H2O → N-Acetyl-D-glucosamine 6-phosphate + D-Lactate  (cytosol)
   Genes: WP_018653414.1

43. N-acetylglucosamine-6-phosphate deacetylase, EC 3.5.1.25
   N-Acetyl-D-glucosamine 6-phosphate + H2O → Acetate + D-Glucosamine 6-phosphate  (cytosol)
   Genes: WP_018653265.1

44. Alcohol dehydrogenase (glycerol), EC 1.1.1.72
   D-Glyceraldehyde + H+ + NADH ⇌ Glycerol + NAD+  (cytosol)
   Genes: WP_033424301.1

45. Glycerol kinase, EC 2.7.1.30
   ATP + Glycerol → ADP + Glycerol 3-phosphate + H+  (cytosol)
   Genes: WP_018653784.1 or WP_018656205.1

46. Glycerol-3-phosphatase, EC 3.1.3.21
   Glycerol 3-phosphate + H2O → Glycerol + Phosphate  (cytosol)
   Genes: WP_018657328.1

47. Aldehyde dehydrogenase (phenylacetaldehyde, NAD), EC 1.2.1.5
   H2O + NAD+ + Phenylacetaldehyde ⇌ 2 H+ + NADH + Phenylacetic acid  (cytosol)
   Genes: WP_018656143.1

48. Phenylacetate-CoA ligase, EC 6.2.1.30
   ATP + CoA + Phenylacetic acid → AMP + Phenylacetyl-CoA + Diphosphate  (cytosol)

49. Ring 1,2-phenylacetyl-CoA epoxidase (NADPH)
   H+ + NADPH + O2 + Phenylacetyl-CoA → H2O + NADP+ + Ring 1,2-epoxyphenylacetyl-CoA  (cytosol)

50. Ring 1,2-epoxyphenylacetyl-CoA isomerase (oxepin-CoA forming)
   Ring 1,2-epoxyphenylacetyl-CoA ⇌ 2-oxepin-2(3H)-ylideneacetyl-CoA  (cytosol)
   Genes: WP_018655609.1

51. Oxepin-CoA hydrolase/ 3-oxo-5,6-dehydrosuberyl-CoA semialdehyde dehydrogenase (NADP+)
   2-oxepin-2(3H)-ylideneacetyl-CoA + 2 H2O + NADP+ → 3-oxo-5,6-dehydrosuberyl-CoA + 2 H+ + NADPH  (cytosol)

52. 3-oxo-5,6-dehydrosuberyl-CoA thiolase, EC 2.3.1.223
   3-oxo-5,6-dehydrosuberyl-CoA + CoA → 2,3-dehydroadipyl-CoA + Acetyl-CoA  (cytosol)
   Genes: WP_018654491.1 and WP_018655609.1

53. 2,3-dehydroadipyl-CoA hydratase, EC 4.2.1.17
   2,3-dehydroadipyl-CoA + H2O ⇌ (3S)-3-Hydroxyadipyl-CoA  (cytosol)
   Genes: WP_018653159.1 or WP_018656737.1

54. 3-hydroxyadipyl-CoA dehydrogenase (NAD+), EC 1.1.1.35
   (3S)-3-Hydroxyadipyl-CoA + NAD+ ⇌ H+ + NADH + 3-Oxoadipyl-CoA  (cytosol)
   Genes: WP_018654490.1

55. Aldehyde dehydrogenase (propanal, NADP)
   H2O + NADP+ + Propanal → 2 H+ + NADPH + Propionate (n-C3:0)  (cytosol)
   Genes: WP_018653229.1

56. Acetate-CoA ligase (ADP-forming), EC 6.2.1.13
   ATP + CoA + Propionate (n-C3:0) → ADP + Phosphate + Propanoyl-CoA  (cytosol)
   Genes: WP_018653409.1

57. 2-methylcitrate synthase, EC 2.3.3.5
   H2O + Oxaloacetate + Propanoyl-CoA → 2-Methylcitrate + CoA + H+  (cytosol)

58. Phosphate acetyltransferase, EC 2.3.1.8
   Phosphate + Propanoyl-CoA → CoA + Propanoyl phosphate  (cytosol)

59. Propionate kinase, EC 2.7.2.15
   ADP + Propanoyl phosphate ⇌ ATP + Propionate (n-C3:0)  (cytosol)
   Genes: WP_018653885.1

60. Aldehyde dehydrogenase (butanal, NAD)
   Butanal + H2O + NAD+ → Butyrate (n-C4:0) + 2 H+ + NADH  (cytosol)
   Genes: WP_018656032.1

61. Allantoate amidohydrolase, EC 3.5.3.9
   Allantoate + 2 H+ + 2 H2O → CO2 + 2 Ammonium + (-)-Ureidoglycolate  (cytosol)
   Genes: WP_033424323.1

62. Arginine deiminase, EC 3.5.3.6
   L-Arginine + H2O → L-Citrulline + Ammonium  (cytosol)
   Genes: WP_018656551.1 or WP_026313512.1

63. 6-phospho-beta-glucosidase
   H2O + 6pgg c → D-Glucose 6-phosphate + D-Glucose  (cytosol)
   Genes: WP_018655835.1

64. 3,5-cyclic-nucleotide phosphodiesterase
   H2O + Cyclic diguanosine monophosphate → H+ + 5-Phosphoguanylyl(3->5)guanosine  (cytosol)
   Genes: WP_018653218.1 or WP_018653718.1 or WP_018654422.1 or WP_018655359.1 or WP_026313702.1 or WP_033424873.1

65. 2-dehydro-3-deoxygluconokinase, EC 2.7.1.45
   2-Dehydro-3-deoxy-D-gluconate + ATP → 2-Dehydro-3-deoxy-D-gluconate 6-phosphate + ADP + H+  (cytosol)
   Genes: WP_018655340.1

66. Deoxyribokinase, EC 2.7.1.15
   ATP + Deoxyribose → 2-Deoxy-D-ribose 5-phosphate + ADP + H+  (cytosol)
   Genes: WP_018656937.1

67. Deoxyribose-phosphate aldolase, EC 4.1.2.4
   2-Deoxy-D-ribose 5-phosphate → Acetaldehyde + Glyceraldehyde 3-phosphate  (cytosol)
   Genes: WP_081639891.1

68. D(-)-tartrate dehydratase, EC 4.2.1.81
   D-tartrate → H2O + Oxaloacetate  (cytosol)
   Genes: WP_018653034.1

69. Fructose-1-phosphate kinase, EC 2.7.1.56
   ATP + D-Fructose 1-phosphate → ADP + D-Fructose 1,6-bisphosphate + H+  (cytosol)
   Genes: WP_018653264.1

70. Galactokinase, EC 2.7.1.6
   ATP + D-Galactose ⇌ ADP + Alpha-D-Galactose 1-phosphate + H+  (cytosol)

71. Aldose-1-epimerase, EC 5.1.3.3
   Beta D-Galactose → D-Galactose  (periplasm)
   Genes: WP_018657957.1

72. Hydroxypyruvate isomerase, EC 5.3.1.22
   Hydroxypyruvate ⇌ 2-Hydroxy-3-oxopropanoate  (cytosol)
   Genes: WP_026313720.1

73. Hydroxypyruvate reductase (NADH), EC 1.1.1.81
   H+ + Hydroxypyruvate + NADH → (R)-Glycerate + NAD+  (cytosol)
   Genes: WP_018655894.1

74. B-galactosidase, EC 3.2.1.23
   H2O + Lactose → D-Galactose + D-Glucose  (periplasm)

75. Lactaldehyde dehydrogenase, EC 1.2.1.22
   H2O + L-Lactaldehyde + NAD+ → 2 H+ + L-Lactate + NADH  (cytosol)
   Genes: WP_018653229.1 or WP_018653273.1 or WP_018656032.1 or WP_018656677.1 or WP_033424301.1

76. Methylmalonyl-CoA mutase
   Succinyl-CoA → (S)-Methylmalonyl-CoA  (cytosol)
   Genes: WP_018656482.1

77. Methylmalonyl-CoA epimerase, EC 5.1.99.1
   (R)-Methylmalonyl-CoA ⇌ (S)-Methylmalonyl-CoA  (cytosol)
   Genes: WP_018655880.1 or WP_018657944.1

78. Methylmalonyl-CoA mutase, EC 5.4.99.2
   Succinyl-CoA → (R)-Methylmalonyl-CoA  (cytosol)
   Genes: WP_018656482.1 or (WP_018656127.1 and WP_018656128.1)

79. Phosphoglycolate phosphatase, EC 3.1.3.18
   2-Phosphoglycolate + H2O → Glycolate + Phosphate  (cytosol)
   Genes: WP_018653131.1 or WP_018656653.1 or WP_033423890.1

80. Glycolate oxidase
   Glycolate + Ubiquinone-8 → Glyoxylate + Ubiquinol-8  (cytosol)
   Genes: WP_026314128.1

81. Glycolate oxidase
   Glycolate + Menaquinone 8 → Glyoxylate + Menaquinol 8  (cytosol)
   Genes: WP_026314128.1

82. Glycolate oxidase
   2-Demethylmenaquinone 8 + Glycolate → 2-Demethylmenaquinol 8 + Glyoxylate  (cytosol)
   Genes: WP_026314128.1

83. Phosphomannomutase, EC 5.4.2.8
   D-Mannose 1-phosphate ⇌ D-Mannose 6-phosphate  (cytosol)
   Genes: WP_018653455.1 or WP_018653563.1 or WP_018656218.1 or WP_026314092.1

84. Mannose 6-phosphate phosphatase
   H2O + D-Mannose 6-phosphate → D-Mannose + Phosphate  (cytosol)
   Genes: WP_018656629.1

85. Hexokinase (D-mannose:ATP), EC 2.7.1.7
   ATP + D-Mannose → ADP + H+ + D-Mannose 6-phosphate  (cytosol)

86. Ribokinase, EC 2.7.1.15
   ATP + D-Ribose → ADP + H+ + Alpha-D-Ribose 5-phosphate  (cytosol)
   Genes: WP_018656937.1 or WP_018657813.1 or WP_018657908.1

87. Taurine dioxygenase, EC 1.14.11.17
   2-Oxoglutarate + O2 + Taurine → Aminoacetaldehyde + CO2 + H+ + Sulfite + Succinate  (cytosol)
   Genes: WP_018658261.1

88. UDPglucose 4-epimerase, EC 5.1.3.2
   UDPglucose ⇌ UDPgalactose  (cytosol)
   Genes: WP_018653592.1 or WP_018654694.1 or WP_018657705.1 or WP_018658388.1 or WP_026313430.1 or WP_026313432.1

89. Xylose isomerase, EC 5.3.1.5
   D-Xylose ⇌ D-Xylulose  (cytosol)
   Genes: WP_018656773.1

90. Xylulokinase, EC 2.7.1.17
   ATP + D-Xylulose → ADP + H+ + D-Xylulose 5-phosphate  (cytosol)
   Genes: WP_018654829.1 or WP_018656774.1

91. L-ribulose-phosphate 4-epimerase, EC 5.1.3.4
   L-Ribulose 5-phosphate ⇌ D-Xylulose 5-phosphate  (cytosol)
   Genes: WP_018656139.1 or WP_018658440.1

92. L-xylulokinase, EC 2.7.1.53
   ATP + L-Xylulose → ADP + H+ + L-Xylulose 5-phosphate  (cytosol)

93. L-xylulose 5-phosphate 3-epimerase, EC 5.1.3.22
   L-Xylulose 5-phosphate → L-Ribulose 5-phosphate  (cytosol)
   Genes: WP_018658440.1

94. Formyl-CoA Transferase, EC 2.8.3.16
   Formyl-CoA + Oxalate ⇌ Formate + Oxalyl-CoA  (cytosol)
   Genes: WP_018657057.1

95. Oxalyl-CoA decarboxylase, EC 4.1.1.8
   H+ + Oxalyl-CoA → CO2 + Formyl-CoA  (cytosol)

Subsystem: Alternate Carbon Metabolism